A KEGG organism pathway
Organism: Akkermansia massiliensis (Prokaryotes > Bacteria > Verrucomicrobiota > Akkermansia)
Derived from the reference map by orthology, which does not show that the pathway is active here.

[Reactions]
1D-myo-Inositol 3-phosphate => myo-Inositol. 1D-myo-Inositol 3-phosphate + H2O <=> myo-Inositol + Orthophosphate (R01187, EC 3.1.3.25). Catalysed by myo-inositol-1(or 4)-monophosphatase: J5W79_03615.
Inositol 1-phosphate => myo-Inositol. Inositol 1-phosphate + H2O <=> myo-Inositol + Orthophosphate (R01185, EC 3.1.3.25). Catalysed by myo-inositol-1(or 4)-monophosphatase: J5W79_03615.
Glycerone phosphate => D-Glyceraldehyde 3-phosphate. D-Glyceraldehyde 3-phosphate <=> Glycerone phosphate (R01015, EC 5.3.1.1). Catalysed by triosephosphate isomerase (TIM): J5W79_07445.
myo-Inositol 4-phosphate => myo-Inositol. myo-Inositol 4-phosphate + H2O <=> myo-Inositol + Orthophosphate (R01186, EC 3.1.3.25). Catalysed by myo-inositol-1(or 4)-monophosphatase: J5W79_03615.

Name of this pathway: Inositol phosphate metabolism - Akkermansia massiliensis
KEGG pathway amak00562
Class: Metabolism > Carbohydrate metabolism
